Pathway: Pentose phosphate pathway - Sinorhizobium meliloti GR4
KEGG pathway smeg00030
Organism: Sinorhizobium meliloti GR4 (Prokaryotes > Bacteria > Alphaproteobacteria > Sinorhizobium)
The steps and any description are KEGG's general ones. This genome's genes are matched to them by orthology.
Class: Metabolism > Carbohydrate metabolism

[Pentose phosphate pathway (Pentose phosphate cycle) (module M00004, complete in this genome)]
1) beta-D-Glucose 6-phosphate => D-Glucono-1,5-lactone 6-phosphate. beta-D-Glucose 6-phosphate + NADP+ <=> D-Glucono-1,5-lactone 6-phosphate + NADPH + H+ (R02736, EC 1.1.1.363, 1.1.1.49). Catalysed by glucose-6-phosphate 1-dehydrogenase: C770_GR4Chr0692. Alternatively: beta-D-Glucose 6-phosphate + NAD+ <=> D-Glucono-1,5-lactone 6-phosphate + NADH + H+ (R10907, EC 1.1.1.363). Catalysed by glucose-6-phosphate 1-dehydrogenase: C770_GR4Chr0692.
2) D-Glucono-1,5-lactone 6-phosphate => 6-Phospho-D-gluconate. D-Glucono-1,5-lactone 6-phosphate + H2O <=> 6-Phospho-D-gluconate (R02035, EC 3.1.1.31). Catalysed by 6-phosphogluconolactonase: C770_GR4Chr0691.
3) 6-Phospho-D-gluconate => D-Ribulose 5-phosphate. 6-Phospho-D-gluconate + NADP+ <=> D-Ribulose 5-phosphate + CO2 + NADPH + H+ (R01528, EC 1.1.1.44). Catalysed by 6-phosphogluconate dehydrogenase: C770_GR4Chr1986. Alternatively: 6-Phospho-D-gluconate + NAD+ <=> D-Ribulose 5-phosphate + CO2 + NADH + H+ (R10221, EC 1.1.1.343). Catalysed by 6-phosphogluconate dehydrogenase: C770_GR4Chr1986.
4) D-Ribulose 5-phosphate <=> D-Xylulose 5-phosphate (R01529, EC 5.1.3.1). Catalysed by ribulose-phosphate 3-epimerase: C770_GR4Chr1807, C770_GR4pD1400.
5) From the product of step 3: D-Ribulose 5-phosphate <=> D-Ribose 5-phosphate. D-Ribose 5-phosphate <=> D-Ribulose 5-phosphate (R01056, EC 5.3.1.6). Catalysed by ribose 5-phosphate isomerase A: C770_GR4Chr1911; ribose 5-phosphate isomerase B: C770_GR4pD1231.
6) D-Ribose 5-phosphate + D-Xylulose 5-phosphate <=> Sedoheptulose 7-phosphate + D-Glyceraldehyde 3-phosphate. Sedoheptulose 7-phosphate + D-Glyceraldehyde 3-phosphate <=> D-Ribose 5-phosphate + D-Xylulose 5-phosphate (R01641, EC 2.2.1.1). Catalysed by transketolase: C770_GR4Chr1739, C770_GR4Chr1740, C770_GR4Chr2671, C770_GR4Chr2888, C770_GR4pD1395.
7) Sedoheptulose 7-phosphate + D-Glyceraldehyde 3-phosphate <=> D-Erythrose 4-phosphate + D-Fructose 6-phosphate (R08575, EC 2.2.1.2). Catalysed by transaldolase: C770_GR4Chr3177.
8) D-Erythrose 4-phosphate + D-Xylulose 5-phosphate <=> D-Fructose 6-phosphate + D-Glyceraldehyde 3-phosphate. D-Fructose 6-phosphate + D-Glyceraldehyde 3-phosphate <=> D-Erythrose 4-phosphate + D-Xylulose 5-phosphate (R01067, EC 2.2.1.1). Catalysed by transketolase: C770_GR4Chr1739, C770_GR4Chr1740, C770_GR4Chr2671, C770_GR4Chr2888, C770_GR4pD1395.
9) D-Fructose 6-phosphate <=> alpha-D-Glucose 6-phosphate. alpha-D-Glucose 6-phosphate <=> D-Fructose 6-phosphate (R13199, EC 5.3.1.9). Catalysed by glucose-6-phosphate isomerase: C770_GR4Chr0493; glucose-6-phosphate isomerase, archaeal: C770_GR4Chr2655, C770_GR4pD0440.
10) alpha-D-Glucose 6-phosphate <=> beta-D-Glucose 6-phosphate (R02739, EC 5.3.1.9). Catalysed by glucose-6-phosphate isomerase: C770_GR4Chr0493; glucose-6-phosphate isomerase, archaeal: C770_GR4Chr2655, C770_GR4pD0440.

[Entner-Doudoroff pathway, glucose-6P => glyceraldehyde-3P + pyruvate (module M00008, complete in this genome)]
1) beta-D-Glucose 6-phosphate => D-Glucono-1,5-lactone 6-phosphate. Reaction R02736 (C770_GR4Chr0692), as in step 1 of module M00004.
2) D-Glucono-1,5-lactone 6-phosphate => 6-Phospho-D-gluconate. Reaction R02035 (C770_GR4Chr0691), as in step 2 of module M00004.
3) 6-Phospho-D-gluconate => 2-Dehydro-3-deoxy-6-phospho-D-gluconate. 6-Phospho-D-gluconate <=> 2-Dehydro-3-deoxy-6-phospho-D-gluconate + H2O (R02036, EC 4.2.1.12). Catalysed by phosphogluconate dehydratase: C770_GR4Chr0690.
4) 2-Dehydro-3-deoxy-6-phospho-D-gluconate <=> D-Glyceraldehyde 3-phosphate + Pyruvate (R05605, EC 4.1.2.14). Catalysed by 2-dehydro-3-deoxyphosphogluconate aldolase / (4S)-4-hydroxy-2-oxoglutarate aldolase: C770_GR4Chr2656, C770_GR4Chr3012.

[Further reactions]
* D-Fructose 1,6-bisphosphate <=> D-Glyceraldehyde 3-phosphate. D-Fructose 1,6-bisphosphate <=> Glycerone phosphate + D-Glyceraldehyde 3-phosphate (R01068, EC 4.1.2.13). Catalysed by fructose-bisphosphate aldolase, class I: C770_GR4Chr2892; fructose-bisphosphate aldolase, class II: C770_GR4pD0719, C770_GR4pD1396.
* D-Ribose 5-phosphate <=> 5-Phospho-alpha-D-ribose 1-diphosphate. ATP + D-Ribose 5-phosphate <=> AMP + 5-Phospho-alpha-D-ribose 1-diphosphate (R01049, EC 2.7.6.1). Catalysed by ribose-phosphate pyrophosphokinase: C770_GR4Chr2453.
* 2-Dehydro-3-deoxy-D-gluconate => 2-Dehydro-3-deoxy-6-phospho-D-gluconate. ATP + 2-Dehydro-3-deoxy-D-gluconate <=> ADP + 2-Dehydro-3-deoxy-6-phospho-D-gluconate (R01541, EC 2.7.1.45). Catalysed by 2-dehydro-3-deoxygluconokinase: C770_GR4Chr2510.
* D-Xylulose 5-phosphate => D-Glyceraldehyde 3-phosphate. D-Xylulose 5-phosphate + Orthophosphate <=> Acetyl phosphate + D-Glyceraldehyde 3-phosphate + H2O (R01621, EC 4.1.2.9). Catalysed by xylulose-5-phosphate/fructose-6-phosphate phosphoketolase: C770_GR4Chr0113, C770_GR4pC0896, C770_GR4pC1167.
* D-Fructose 6-phosphate <=> D-Fructose 1,6-bisphosphate. Diphosphate + D-Fructose 6-phosphate <=> Orthophosphate + D-Fructose 1,6-bisphosphate (R00764, EC 2.7.1.90). Catalysed by diphosphate-dependent phosphofructokinase: C770_GR4Chr2247.
* D-Fructose 1,6-bisphosphate => D-Fructose 6-phosphate. D-Fructose 1,6-bisphosphate + H2O <=> D-Fructose 6-phosphate + Orthophosphate (R00762, EC 3.1.3.11). Catalysed by fructose-1,6-bisphosphatase I: C770_GR4pD1393.
* alpha-D-Glucose 6-phosphate <=> beta-D-Fructose 6-phosphate (R02740, EC 5.3.1.9). Catalysed by glucose-6-phosphate isomerase: C770_GR4Chr0493; glucose-6-phosphate isomerase, archaeal: C770_GR4Chr2655, C770_GR4pD0440.
* D-Gluconic acid => 6-Phospho-D-gluconate. ATP + D-Gluconic acid <=> ADP + 6-Phospho-D-gluconate (R01737, EC 2.7.1.12). Catalysed by gluconokinase: C770_GR4pD0877.
* D-Glycerate => 2-Phospho-D-glycerate. D-Glycerate + ATP <=> 2-Phospho-D-glycerate + ADP (R08572, EC 2.7.1.165). Catalysed by glycerate 2-kinase: C770_GR4Chr3386, C770_GR4pC0610, C770_GR4pD0231.
* D-Glucono-1,5-lactone => D-Gluconic acid. D-Glucono-1,5-lactone + H2O <=> D-Gluconic acid (R01519, EC 3.1.1.17). Catalysed by gluconolactonase: C770_GR4pC1330, C770_GR4pD1162.
* D-Ribose <=> D-Ribose 5-phosphate. ATP + D-Ribose <=> ADP + D-Ribose 5-phosphate (R01051, EC 2.7.1.15). Catalysed by ribokinase: C770_GR4Chr0426, C770_GR4pA039.
* alpha-D-Ribose 1-phosphate <=> D-Ribose 5-phosphate (R01057, EC 5.4.2.2, 5.4.2.7). Catalysed by phosphoglucomutase: C770_GR4Chr2974; phosphopentomutase: C770_GR4Chr0140; phosphomannomutase / phosphoglucomutase: C770_GR4pD0912.
* 2-Deoxy-D-ribose 1-phosphate <=> 2-Deoxy-D-ribose 5-phosphate (R02749, EC 5.4.2.7). Catalysed by phosphopentomutase: C770_GR4Chr0140.
* 2-Deoxy-D-ribose 5-phosphate <=> D-Glyceraldehyde 3-phosphate. 2-Deoxy-D-ribose 5-phosphate <=> D-Glyceraldehyde 3-phosphate + Acetaldehyde (R01066, EC 4.1.2.4). Catalysed by deoxyribose-phosphate aldolase: C770_GR4Chr2661, C770_GR4pD0775.
* Deoxyribose <=> 2-Deoxy-D-ribose 5-phosphate. 2-Deoxy-D-ribose 5-phosphate + ADP <=> Deoxyribose + ATP (R02750, EC 2.7.1.15). Catalysed by ribokinase: C770_GR4Chr0426, C770_GR4pA039.
* D-Glucose => D-Glucono-1,5-lactone. D-Glucose + Ubiquinone <=> D-Glucono-1,5-lactone + Ubiquinol (R06620, EC 1.1.5.2). Catalysed by quinoprotein glucose dehydrogenase: C770_GR4Chr0984.
* D-Ribose 1,5-bisphosphate => 5-Phospho-alpha-D-ribose 1-diphosphate. D-Ribose 1,5-bisphosphate + ATP <=> 5-Phospho-alpha-D-ribose 1-diphosphate + ADP (R06836, EC 2.7.4.23). Catalysed by ribose 1,5-bisphosphokinase: C770_GR4pD0740.

[Modules complete in this genome]
* Glucuronate degradation, glucuronate => pyruvate + glyceraldehyde-3P (M00061)
* Pentose phosphate pathway (Pentose phosphate cycle) (M00004)
* PRPP biosynthesis, ribose-5P => PRPP (M00005)
* Pentose phosphate pathway, oxidative phase, glucose-6P => ribulose-5P (M00006)
* Pentose phosphate pathway, non-oxidative phase, fructose-6P => ribose-5P (M00007)
* Entner-Doudoroff pathway, glucose-6P => glyceraldehyde-3P + pyruvate (M00008)
